One subsystem of Ppolonicum (Penicillium-GEMs), a genome-scale metabolic model of Penicillium polonicum: 5 reactions and 13 genes.
The model file names no subsystems; reactions are grouped by the subsystem or pathway that their identifiers have in BiGG, VMH, KEGG or MetaCyc, so a group may be only a fragment of its pathway.

- (S)-3-hydroxy-3-methylglutaryl-CoA <=> 3-methylglutaconyl-CoA + H2O in the CCO-CYTOSOL. no name ENZRXN-23228, encoded by PENSP6T00000002355.
- NAD+ + 4-methyl-2-oxopentanoate + CoA => isovaleryl-CoA + CO2 + NADH in the CCO-CYTOSOL. 4-methyl-2-oxopentanoate dehydrogenase (acylating), encoded by (PENSP6T00000009134) and (PENSP6T00000001287) and (PENSP6T00000009328 or PENSP6T00000002820) and (PENSP6T00000009983).
- isovaleryl-CoA + an oxidized electron-transfer flavoprotein + H+ => 3-methylcrotonyl-CoA + a reduced electron-transfer flavoprotein in the CCO-CYTOSOL. no name ENZRXN-12263, encoded by PENSP4T00000008936.
- hydrogencarbonate + 3-methylcrotonyl-CoA + ATP => ADP + 3-methylglutaconyl-CoA + phosphate + H+ in the CCO-CYTOSOL. no name ENZRXN-10221, encoded by (PENSP4T00000004102 or PENSP4T00000007335 or PENSP4T00000006207) and (PENSP4T00000004017).
- (S)-3-hydroxy-3-methylglutaryl-CoA => acetyl-CoA + acetoacetate in the CCO-CYTOSOL. no name ENZRXN-18451, encoded by PENSP4T00000005304 or PENSP4T00000009747.

Subsystem: L-leucine degradation I